Pathway: Selenocompound metabolism - Candidatus Hodgkinia cicadicola TETULN
KEGG pathway hct00450
Organism: Candidatus Hodgkinia cicadicola TETULN (Prokaryotes > Bacteria > Alphaproteobacteria > Hodgkinia)
Derived from the reference map by orthology, which does not show that the pathway is active here.
Class: Metabolism > Metabolism of other amino acids

Reactions
- L-Selenocysteine => L-Alanine + Hydrogen selenide. L-Selenocysteine + Reduced acceptor <=> Hydrogen selenide + L-Alanine + Acceptor (R03599, EC 4.4.1.16). Catalysed by cysteine desulfurase / selenocysteine lyase: sufS (HCTETULN_038).
- L-Selenocystathionine => Selenohomocysteine. L-Selenocystathionine + H2O <=> Selenohomocysteine + Ammonia + Pyruvate (R04941, EC 4.4.1.13). Catalysed by cysteine-S-conjugate beta-lyase: metC (HCTETULN_145).
- Selenohomocysteine => L-Selenomethionine. Selenohomocysteine + 5-Methyltetrahydropteroyltri-L-glutamate <=> L-Selenomethionine + Tetrahydropteroyltri-L-glutamate (R09365, EC 2.1.1.13). Catalysed by 5-methyltetrahydrofolate--homocysteine methyltransferase: metH (HCTETULN_167).
- L-Selenomethionine => Selenomethionyl-tRNA(Met). ATP + L-Selenomethionine + tRNA(Met) <=> AMP + Diphosphate + Selenomethionyl-tRNA(Met) (R04773, EC 6.1.1.10). Catalysed by methionyl-tRNA synthetase: metG (HCTETULN_158).
- Selenite => Hydrogen selenide. Hydrogen selenide + 3 NADP+ + 3 H2O <=> Selenite + 3 NADPH + 5 H+ (R03596, EC 1.8.1.9). Catalysed by thioredoxin reductase (NADPH): trxB (HCTETULN_188).
- Methylselenic acid => Methaneselenol. 2 NADPH + 2 H+ + Methylselenic acid <=> 2 NADP+ + 2 H2O + Methaneselenol (R09372, EC 1.8.1.9). Catalysed by thioredoxin reductase (NADPH): trxB.
